Traes_5BL_9C32B27E2 targets (part 2 of 2)
Triticum aestivum, PlantRegMap

Genes with the motif in their promoter, continued:
Traes_3AS_4D3E574D0, Traes_3AS_6A25FC6BF, Traes_3AS_6DB9C990E, Traes_3AS_A3FC93C65, Traes_3AS_A657A936E, Traes_3AS_AE28A51DB, Traes_3AS_BAEAABA02, Traes_3AS_C8F31428A, Traes_3AS_D50C8E907, Traes_3AS_F0DA553C2, Traes_3AS_F0DA553C21, Traes_3B_015E03A1B, Traes_3B_22384335B, Traes_3B_2B7814199, Traes_3B_348D235D0, Traes_3B_350B8F0DB, Traes_3B_37A6E38A6, Traes_3B_38EDA89A21, Traes_3B_716B59142, Traes_3B_91AED5BAA, Traes_3B_9320FE396, Traes_3B_C1A0BCA34, Traes_3B_E571A7989, Traes_3B_E662B6CB2, Traes_3B_F00776502,
Traes_3B_FBF298A76, Traes_3DL_1C09F92C9, Traes_3DL_216B2EBC8, Traes_3DL_281B6BCBF, Traes_3DL_29DD6E0F6, Traes_3DL_2C291073A, Traes_3DL_515DF2F4E, Traes_3DL_5CE0AC0DE, Traes_3DL_61D2FC021, Traes_3DL_624F45185, Traes_3DL_85B9A0C1E, Traes_3DL_8E8FC1139, Traes_3DL_91DF64B36, Traes_3DL_979B9B32C, Traes_3DL_A3F6858D0, Traes_3DL_A7FEA32B2, Traes_3DL_A98EC29D7, Traes_3DL_B3ADCA9AD, Traes_3DL_B54482EB9, Traes_3DL_DA5971E0B, Traes_3DL_E115C9DD3, Traes_3DL_E3B38D142, Traes_3DL_E92CE748D, Traes_3DL_EA56A3E97, Traes_3DL_F153DE2D0,
Traes_3DL_FB6484C38, Traes_3DS_051098EFB, Traes_3DS_17204FECA, Traes_3DS_23204CB18, Traes_3DS_417DC6F08, Traes_3DS_4D6C03FCF, Traes_3DS_590EEF700, Traes_3DS_5F928C27D, Traes_3DS_62C657A01, Traes_3DS_6BA59318A, Traes_3DS_7CFCF07FC, Traes_3DS_7E724691A, Traes_3DS_81565F023, Traes_3DS_9C173AB38, Traes_3DS_B3CAA0DFD, Traes_3DS_B542358F7, Traes_3DS_BBC3A1CDB, Traes_3DS_D7DC69B9F, Traes_3DS_E1BF0B967, Traes_3DS_E95E7BE5F, Traes_3DS_EF7DC3521, Traes_4AL_01481F814, Traes_4AL_06D39C45F, Traes_4AL_0936256E8, Traes_4AL_0B8EB1518,
Traes_4AL_1F5236412, Traes_4AL_1F52364121, Traes_4AL_295F66FB6, Traes_4AL_32D2FCD9E, Traes_4AL_32D2FCD9E1, Traes_4AL_32D2FCD9E2, Traes_4AL_35EEF70E4, Traes_4AL_399C228CE, Traes_4AL_4379980D7, Traes_4AL_450759DB9, Traes_4AL_47AA53AB3, Traes_4AL_48BCB30A1, Traes_4AL_520702625, Traes_4AL_5643E3C32, Traes_4AL_67066C7A8, Traes_4AL_7E93C2ECA, Traes_4AL_987BF5EF5, Traes_4AL_99A6C6A3E, Traes_4AL_A7318A091, Traes_4AL_AAB266A02, Traes_4AL_AAF1F0F43, Traes_4AL_BC4AC68C1, Traes_4AL_C2CCF108E, Traes_4AL_CB49560F4, Traes_4AL_CDCF32E7A,
Traes_4AL_D60A39314, Traes_4AL_D7702A458, Traes_4AL_D78BAFE8D, Traes_4AL_F203E8D1C, Traes_4AL_F7D193897, Traes_4AS_0188B6C3C, Traes_4AS_0C9E82A3C, Traes_4AS_2D0E39C48, Traes_4AS_39E74A03A, Traes_4AS_3A0BFEDF9, Traes_4AS_3AD486B1A, Traes_4AS_3C40F1AA1, Traes_4AS_4935EA969, Traes_4AS_520702625, Traes_4AS_547AD04C7, Traes_4AS_6031C05BC, Traes_4AS_6A8DFC455, Traes_4AS_6B13DB8D8, Traes_4AS_6F06D25AB, Traes_4AS_880EB5A99, Traes_4AS_9F4E1225F, Traes_4AS_A760C0F1F, Traes_4AS_AF545C909, Traes_4AS_B163648BA, Traes_4AS_B3AE0219F,
Traes_4AS_BC0037B12, Traes_4AS_BD329DB4B, Traes_4AS_C1C054318, Traes_4AS_DFA1CE43B, Traes_4AS_F3347C96F, Traes_4AS_F71C13C9B, Traes_4BL_0089921FA, Traes_4BL_0CB62A61E, Traes_4BL_16B392195, Traes_4BL_21E038CCB, Traes_4BL_3E41C3249, Traes_4BL_3F28119E9, Traes_4BL_4058B09AF, Traes_4BL_4442166E1, Traes_4BL_45CA283A7, Traes_4BL_5787A85D7, Traes_4BL_583FB9B6A, Traes_4BL_5D0BF4744, Traes_4BL_6260FBCD6, Traes_4BL_673D64C2B, Traes_4BL_7091749BF, Traes_4BL_77C1A9AA5, Traes_4BL_87E61A2A8, Traes_4BL_906CE3FD5, Traes_4BL_95CD5E811,
Traes_4BL_9E0B4C9BC1, Traes_4BL_9FA542592, Traes_4BL_AAC8ADF70, Traes_4BL_BBD90FBEE, Traes_4BL_BC1629B20, Traes_4BL_CB8C9471A, Traes_4BL_CE02BBD12, Traes_4BL_CFAEEEA64, Traes_4BL_D75271319, Traes_4BL_E12FA6C4D, Traes_4BL_E45D5B44C, Traes_4BL_ECB2A1411, Traes_4BL_F0B0E6B0A, Traes_4BL_F7042BD06, Traes_4BL_F98239B7E, Traes_4BS_08F3A9D92, Traes_4BS_09FC3738D, Traes_4BS_0C6E2EE72, Traes_4BS_0E622D4D5, Traes_4BS_0E8412517, Traes_4BS_0FE21CFF0, Traes_4BS_1281828D6, Traes_4BS_15214E5A9, Traes_4BS_15E05CE63, Traes_4BS_1B1F669A3,
Traes_4BS_2B95BC31D, Traes_4BS_3A97309DD, Traes_4BS_59715D886, Traes_4BS_5D683AEC1, Traes_4BS_6A0B5C129, Traes_4BS_749EEDDB6, Traes_4BS_78BF31566, Traes_4BS_7F68A0103, Traes_4BS_901F82546, Traes_4BS_9FC7536F1, Traes_4BS_A3134BC41, Traes_4BS_A53FF3236, Traes_4BS_B38C92CDF, Traes_4BS_B7B7EFF37, Traes_4BS_C199CFCEA, Traes_4BS_D8001A375, Traes_4BS_F98239B7E, Traes_4DL_002523CCC, Traes_4DL_10A084C82, Traes_4DL_1E4700E3F, Traes_4DL_3A70ABE92, Traes_4DL_447CDBB85, Traes_4DL_46F28FCC81, Traes_4DL_48F51F930, Traes_4DL_4B844DF55,
Traes_4DL_54FD2E172, Traes_4DL_55B75E966, Traes_4DL_572286037, Traes_4DL_5915E57D0, Traes_4DL_59DFE7A4C, Traes_4DL_78705D128, Traes_4DL_788BB68B8, Traes_4DL_7894729FE1, Traes_4DL_7937917C3, Traes_4DL_7B3C253CC, Traes_4DL_7D38DE0EF, Traes_4DL_7F2D2E369, Traes_4DL_8CBA4B30A, Traes_4DL_9296F85FD, Traes_4DL_92ECF403B, Traes_4DL_970CF8F24, Traes_4DL_9CCF60536, Traes_4DL_A7ECE81A1, Traes_4DL_A8E45AC21, Traes_4DL_AB716998C, Traes_4DL_ACE410262, Traes_4DL_AEF53C5C0, Traes_4DL_AF06EEB63, Traes_4DL_B1F10AE15, Traes_4DL_B6034D454,
Traes_4DL_BE9B0E1A6, Traes_4DL_E904B999B, Traes_4DL_EBCC7DEE6, Traes_4DL_F6EE422FA, Traes_4DL_FA7457EA3, Traes_4DL_FAC35693E, Traes_4DL_FAC46A15C, Traes_4DS_20C59E523, Traes_4DS_27CCFA657, Traes_4DS_2A1467740, Traes_4DS_374DADA2A, Traes_4DS_3DB6EAE17, Traes_4DS_9C2FD9F381, Traes_4DS_A87C1A2EF, Traes_4DS_B4CD44FDE, Traes_4DS_CB84FE42B, Traes_4DS_CC76044AA, Traes_4DS_CE6D217A1, Traes_4DS_D5304507C, Traes_4DS_F7B0DE624, Traes_4DS_F8096F2C2, Traes_4DS_FB62AE30B, Traes_4DS_FDEC02CD2, Traes_5AL_003899CEC, Traes_5AL_02C1FC147,
Traes_5AL_06FC92C3B, Traes_5AL_1CE07C230, Traes_5AL_21802B6FD, Traes_5AL_2C0D0BFE0, Traes_5AL_37D1F4150, Traes_5AL_385340B4A, Traes_5AL_3BB1F6364, Traes_5AL_4358F11C1, Traes_5AL_4A50A1C63, Traes_5AL_4BF22D465, Traes_5AL_4E27397C2, Traes_5AL_60A7FE926, Traes_5AL_67878B82B, Traes_5AL_6FF5E7E6F, Traes_5AL_7385AA689, Traes_5AL_80176B533, Traes_5AL_9A9CE7530, Traes_5AL_9FA138CCC, Traes_5AL_A310D5FA2, Traes_5AL_A74672387, Traes_5AL_AD0034878, Traes_5AL_C2978CFAC, Traes_5AL_CD4EE8FB4, Traes_5AL_D5A6761A8, Traes_5AL_DF67B2B34,
Traes_5AL_E24612301, Traes_5AS_2BCB45FE5, Traes_5AS_2E8D2CD4D, Traes_5AS_32C705A83, Traes_5AS_38E6DCB93, Traes_5AS_4C9772BC8, Traes_5AS_501C8AE0D, Traes_5AS_520702625, Traes_5AS_72FF67956, Traes_5AS_82C8F8E04, Traes_5AS_C9281FE57, Traes_5AS_D29E1BA52, Traes_5AS_DD6B14864, Traes_5AS_E7EB69CB3, Traes_5BL_04CF9526F, Traes_5BL_0961614CF, Traes_5BL_0A3D332A8, Traes_5BL_0CF5FF44D, Traes_5BL_16BBA3CD1, Traes_5BL_1A2FEE20E, Traes_5BL_2226B7CED, Traes_5BL_22D654E64, Traes_5BL_25770C66C, Traes_5BL_2CA9280E2, Traes_5BL_2F8D8EC8D,
Traes_5BL_3285D19B9, Traes_5BL_3476E951B, Traes_5BL_35CF36A59, Traes_5BL_3619A8360, Traes_5BL_370D667EC, Traes_5BL_3747CBE22, Traes_5BL_3A0D38E89, Traes_5BL_3E06A51F0, Traes_5BL_404F6E798, Traes_5BL_439EA9382, Traes_5BL_4BD83234B, Traes_5BL_56E52A2FC, Traes_5BL_57FD3AD51, Traes_5BL_5BEC36E00, Traes_5BL_5D43B8D06, Traes_5BL_6231D2EE71, Traes_5BL_6240DE6BA, Traes_5BL_631EC58F0, Traes_5BL_692FEF87A, Traes_5BL_700283665, Traes_5BL_72A02606C, Traes_5BL_76BA02B70, Traes_5BL_7B2DC280C, Traes_5BL_88D1A0D5E, Traes_5BL_89D1906CF,
Traes_5BL_8A075FFB8, Traes_5BL_8C451BEE1, Traes_5BL_8D6C8E27F, Traes_5BL_96DD4EFB0, Traes_5BL_9CABA726F, Traes_5BL_9E7FFA105, Traes_5BL_A37E30ED0, Traes_5BL_A6DE99898, Traes_5BL_AB93B1786, Traes_5BL_B1F704307, Traes_5BL_B5664D3E9, Traes_5BL_B7A9A15FF, Traes_5BL_B8C0165D2, Traes_5BL_BFF0FD47D, Traes_5BL_C00EAE7B3, Traes_5BL_C18A5BEAF, Traes_5BL_C3B619039, Traes_5BL_C3B6190391, Traes_5BL_CC18CAD72, Traes_5BL_CEF07DD75, Traes_5BL_CEF07DD751, Traes_5BL_D08DBBCF91, Traes_5BL_D1DC469A1, Traes_5BL_D3522B495, Traes_5BL_D403CBCC6,
Traes_5BL_D5AFA9E6C, Traes_5BL_E942C6ACB, Traes_5BL_F112FA40E, Traes_5BL_F4EC8CE12, Traes_5BS_03FA39523, Traes_5BS_0A799BA9E, Traes_5BS_1D2221052, Traes_5BS_2813DDC49, Traes_5BS_520702625, Traes_5BS_6116B4926, Traes_5BS_6D318FCF2, Traes_5BS_791B1D58E, Traes_5BS_795D8A154, Traes_5BS_AFC71C60C, Traes_5BS_FE527E3E9, Traes_5DL_02FDFF8EE1, Traes_5DL_082A5014F, Traes_5DL_09AF92311, Traes_5DL_09DA22A8D, Traes_5DL_1982F6078, Traes_5DL_2333E47FD, Traes_5DL_24B910506, Traes_5DL_2ACC7E881, Traes_5DL_2E2295FF9, Traes_5DL_2EF28DE96,
Traes_5DL_2F51D5DD5, Traes_5DL_3B3198A66, Traes_5DL_46901C98E, Traes_5DL_4AD743806, Traes_5DL_541C9DE39, Traes_5DL_548E591F2, Traes_5DL_549F71D6B, Traes_5DL_54FD98271, Traes_5DL_5B423AA28, Traes_5DL_5BC879EE3, Traes_5DL_5ECA6F5B4, Traes_5DL_62A4CE1CC, Traes_5DL_62B6846F6, Traes_5DL_673EC3F07, Traes_5DL_6B367A19C, Traes_5DL_6E81BE289, Traes_5DL_71AE9D3EB, Traes_5DL_7B9A37F48, Traes_5DL_9A1602EFB, Traes_5DL_A94BE5252, Traes_5DL_ACE40E8ED, Traes_5DL_B410488BC, Traes_5DL_B41E3B6FF, Traes_5DL_B4752381D, Traes_5DL_B7A987079,
Traes_5DL_B8300F45B, Traes_5DL_BF9809E30, Traes_5DL_C93641E43, Traes_5DL_CA36C484F, Traes_5DL_CAA439D94, Traes_5DL_CF2FFA2F6, Traes_5DL_DE501E05F, Traes_5DL_DFB68E9AA1, Traes_5DL_E1134AE11, Traes_5DL_E4D3B835D, Traes_5DL_E8A36241B1, Traes_5DL_F19368496, Traes_5DL_F62190F0A1, Traes_5DL_FC21CCC36, Traes_5DL_FC8BF23F3, Traes_5DS_1825410CB, Traes_5DS_1BC343313, Traes_5DS_2355C0256, Traes_5DS_3DD5E3FE2, Traes_5DS_42420988C1, Traes_5DS_511F35A45, Traes_5DS_524A32E83, Traes_5DS_60405F11E, Traes_5DS_622507B86, Traes_5DS_6405E5263,
Traes_5DS_8142E2579, Traes_5DS_922F3F6EA, Traes_5DS_9537FD839, Traes_5DS_97EFE4117, Traes_5DS_9F8FFD461, Traes_5DS_B08C58870, Traes_5DS_BE6F6434E, Traes_6AL_03120E908, Traes_6AL_1F126AC78, Traes_6AL_27E51A742, Traes_6AL_28170CCF0, Traes_6AL_38D4CA514, Traes_6AL_4001DE076, Traes_6AL_482BF12A6, Traes_6AL_5FC1FDFA8, Traes_6AL_67382187B, Traes_6AL_697008F53, Traes_6AL_6D2C5BA1F, Traes_6AL_6D310D2B0, Traes_6AL_7695A8FBA, Traes_6AL_852EA2EE1, Traes_6AL_93EC8BFB9, Traes_6AL_9B90880D5, Traes_6AL_A0FFE997F, Traes_6AL_A4D470E1A,
Traes_6AL_BD069D989, Traes_6AL_BF5881C41, Traes_6AL_BF5881C411, Traes_6AL_C711B0791, Traes_6AL_D405C6031, Traes_6AL_D689C01A3, Traes_6AL_DEE69C6AC, Traes_6AL_E10DDF041, Traes_6AL_E20201FE6, Traes_6AL_E3045120A, Traes_6AL_E5F10317D, Traes_6AL_EF0BCD705, Traes_6AS_09FDBCC99, Traes_6AS_0D50E58F7, Traes_6AS_168653E1B, Traes_6AS_2743E2F32, Traes_6AS_2C86173661, Traes_6AS_2E7EE7C70, Traes_6AS_43EFBAAD5, Traes_6AS_447C71E5B, Traes_6AS_612D9738F, Traes_6AS_6618A2CE8, Traes_6AS_91025C627, Traes_6AS_ADA60F1EA, Traes_6AS_AE16EFFA8,
Traes_6AS_B728FCCE3, Traes_6AS_C603D6D89, Traes_6AS_DAF6516B9, Traes_6AS_EC7AABE49, Traes_6AS_F292A3309, Traes_6AS_FDAA3C689, Traes_6BL_10100130E1, Traes_6BL_12CACA992, Traes_6BL_29FFC7D65, Traes_6BL_34AF8C436, Traes_6BL_37B994E0D, Traes_6BL_3DA377D07, Traes_6BL_4999986B1, Traes_6BL_49FFF1BC6, Traes_6BL_4A774D9D6, Traes_6BL_4E8FCAA46, Traes_6BL_56A92F8AD, Traes_6BL_5B8CE93A8, Traes_6BL_5BE616DBC, Traes_6BL_5C3036661, Traes_6BL_5EA965A7E, Traes_6BL_80560E411, Traes_6BL_91E04D13F, Traes_6BL_9BBAC9D2A, Traes_6BL_A029EA67E,
Traes_6BL_A8051D3B8, Traes_6BL_B140FB3BB, Traes_6BL_BB004AB8B, Traes_6BL_C0E3C75AB, Traes_6BL_DBE0CA904, Traes_6BL_E2F8DAB34, Traes_6BL_F91D1F504, Traes_6BS_1307DB61B, Traes_6BS_2996C7AD8, Traes_6BS_37ECB1E16, Traes_6BS_4A08F8CB0, Traes_6BS_520702625, Traes_6BS_5A5542BCC, Traes_6BS_6E43FD28C, Traes_6BS_714439F7F, Traes_6BS_72195F823, Traes_6BS_85AA7A67F, Traes_6BS_A1E237A11, Traes_6BS_AA1E9D2FB, Traes_6BS_AAEC00DB3, Traes_6BS_B39D034D0, Traes_6BS_B70BC74F5, Traes_6BS_BDD764DA6, Traes_6BS_E2C75486A, Traes_6BS_E58F05F1C,
Traes_6BS_EC2C40846, Traes_6BS_F3A0C6531, Traes_6DL_0416F489D, Traes_6DL_079C2F13D, Traes_6DL_11D060B98, Traes_6DL_1771274D6, Traes_6DL_1F733F3F5, Traes_6DL_2E62FCBC0, Traes_6DL_315652308, Traes_6DL_344801A23, Traes_6DL_368664EA1, Traes_6DL_4196D1C2B, Traes_6DL_46C71D1D2, Traes_6DL_46C71D1D21, Traes_6DL_4D6EBF4B5, Traes_6DL_56442C58D, Traes_6DL_5C12D3124, Traes_6DL_5EDB25BE1, Traes_6DL_647A6F4D9, Traes_6DL_72B868150, Traes_6DL_73D86C990, Traes_6DL_7FBDCD7EC, Traes_6DL_8321336E2, Traes_6DL_92A0F4993, Traes_6DL_9FE97F4AA,
Traes_6DL_A7AF731AC, Traes_6DL_ACF8C255B, Traes_6DL_B2B9FE28C, Traes_6DL_B2B9FE28C1, Traes_6DL_B2B9FE28C2, Traes_6DL_B49D67B49, Traes_6DL_B7D3994AF, Traes_6DL_D3FD52B03, Traes_6DL_DA233B945, Traes_6DL_E2E8047EE, Traes_6DS_02A998B21, Traes_6DS_0652B3295, Traes_6DS_18307F490, Traes_6DS_1DEF30199, Traes_6DS_20F275E2C, Traes_6DS_3BFB2F961, Traes_6DS_50E0A27BF, Traes_6DS_6975B51071, Traes_6DS_6E145187F, Traes_6DS_7D47E7815, Traes_6DS_92E3C3B7E, Traes_6DS_9C35A22D9, Traes_6DS_9C46D046B, Traes_6DS_B3EBAC01A, Traes_6DS_B6E53FECE,
Traes_6DS_E37F38E9D, Traes_6DS_E40C08883, Traes_6DS_EA270CD85, Traes_6DS_F546B1AFF, Traes_6DS_F565B42E9, Traes_7AL_067A71FED, Traes_7AL_07431A665, Traes_7AL_127770B38, Traes_7AL_13357E3DA, Traes_7AL_186273C40, Traes_7AL_28D2DE898, Traes_7AL_4F3563535, Traes_7AL_59D095833, Traes_7AL_649E6547F, Traes_7AL_6DB6A70A0, Traes_7AL_6ECFBD2E0, Traes_7AL_72FC917EF, Traes_7AL_749EB02CE, Traes_7AL_76E80637B, Traes_7AL_7D3147707, Traes_7AL_9040EE6AE, Traes_7AL_96766587F, Traes_7AL_99483DCCC, Traes_7AL_B3856EBB0, Traes_7AL_BDEB86933,
Traes_7AL_C8617C96B, Traes_7AL_C8835D919, Traes_7AL_DB1775C73, Traes_7AL_E6076B3D1, Traes_7AL_EF4F0C73A, Traes_7AL_FE5A5010E, Traes_7AS_160EEE9A4, Traes_7AS_34D476D5D1, Traes_7AS_458E24E37, Traes_7AS_572FECBF1, Traes_7AS_632F9819A, Traes_7AS_66C18A44A, Traes_7AS_766146E70, Traes_7AS_8C95FB0EF, Traes_7AS_8FB9704D9, Traes_7AS_9C42A4D51, Traes_7AS_9D989FDF2, Traes_7AS_A76DA5B22, Traes_7AS_AAC60B5EA, Traes_7AS_B16A72F4C, Traes_7AS_D6C8300AA, Traes_7AS_DC08F6035, Traes_7AS_DEDCD66A2, Traes_7BL_139141AAD, Traes_7BL_23AE6CDF5,
Traes_7BL_2782B04F1, Traes_7BL_2E50905CB, Traes_7BL_3627B14F9, Traes_7BL_3A31FC2C2, Traes_7BL_4C104BF39, Traes_7BL_4FC7BECC8, Traes_7BL_537EA1748, Traes_7BL_5DC1809E8, Traes_7BL_63DDAD797, Traes_7BL_65E77242D, Traes_7BL_67066C7A8, Traes_7BL_6CF949A41, Traes_7BL_7C6643BCC, Traes_7BL_7F0F09EF4, Traes_7BL_7F1C7B665, Traes_7BL_8169D16DA, Traes_7BL_8312EAB48, Traes_7BL_84F526556, Traes_7BL_84F5265561, Traes_7BL_8A71908B6, Traes_7BL_90309AA3C, Traes_7BL_94589D01F, Traes_7BL_96EB66FE0, Traes_7BL_B6BFDD0EC, Traes_7BL_BDDD549E1,
Traes_7BL_BDDD549E11, Traes_7BL_CD1A2E129, Traes_7BL_CEFC830AA, Traes_7BL_D275C7D3E, Traes_7BL_DDC9F4271, Traes_7BL_E3D5BA2AB, Traes_7BL_EE72D8712, Traes_7BL_F6D21882A, Traes_7BL_FBA45F10E, Traes_7BL_FD1E970C5, Traes_7BS_0013131C3, Traes_7BS_0F8065DCB, Traes_7BS_26ADDFDC8, Traes_7BS_33F1ADDE3, Traes_7BS_34A7B4531, Traes_7BS_4A1FFE902, Traes_7BS_4BC05D388, Traes_7BS_828CB7CE0, Traes_7BS_B506999A9, Traes_7BS_D8ADB2CC1, Traes_7BS_DD535BC94, Traes_7BS_E68B446FB, Traes_7BS_EB4B26064, Traes_7BS_F3CD8F211, Traes_7BS_F51792060,
Traes_7DL_037F2A4F4, Traes_7DL_04EE93B8F, Traes_7DL_0E30EB50F, Traes_7DL_1717A9083, Traes_7DL_1F83D8854, Traes_7DL_222F95DC4, Traes_7DL_2B097FCAB, Traes_7DL_2B8165109, Traes_7DL_2DE6C6D33, Traes_7DL_2DF2133EC, Traes_7DL_30B685267, Traes_7DL_3117F2A56, Traes_7DL_4D02CC910, Traes_7DL_5120D3FE2, Traes_7DL_5D9E515FF, Traes_7DL_69B489A07, Traes_7DL_6FC3FB1421, Traes_7DL_7289E1026, Traes_7DL_7EB6DE0EA, Traes_7DL_8AC1ACA75, Traes_7DL_97DA08203, Traes_7DL_9D207AC31, Traes_7DL_BFADB408C, Traes_7DL_C62739F87, Traes_7DL_C735A1BD7,
Traes_7DL_CE37E2AF1, Traes_7DL_E71974C9D, Traes_7DL_EB0E5CF58, Traes_7DL_F18E38207, Traes_7DL_F2F257B36, Traes_7DL_F3FB0F611, Traes_7DL_F652F42F0, Traes_7DL_F8E403318, Traes_7DS_04F16455B, Traes_7DS_36B6FFC36, Traes_7DS_37A571B12, Traes_7DS_3F91E7A16, Traes_7DS_4634A1B2C, Traes_7DS_57360433C, Traes_7DS_58DD91508, Traes_7DS_656597525, Traes_7DS_700D22A3B, Traes_7DS_74534FCD3, Traes_7DS_7BEE13DD1, Traes_7DS_7DF8AEC05, Traes_7DS_A2AB57104, Traes_7DS_A6AF12601, Traes_7DS_A6E23734B, Traes_7DS_AA896818F, Traes_7DS_B2972DA68,
Traes_7DS_C88CE3B19, Traes_7DS_D417E8FEF, Traes_7DS_D44B42D39, Traes_7DS_EE252D2DC, Traes_7DS_FA7B3AADD
